Organism: Hymenobacter lutimineralis. Proteins placed by automatic annotation (unreviewed entries).

Sub-pathway: chorismate from D-erythrose 4-phosphate and phosphoenolpyruvate
Step 3 of 7: 3-dehydroquinate dehydratase (EC 4.2.1.10). Genes: aroQ (FY528_14040, A0A5D6UWA0)
  3-dehydroquinate = 3-dehydroshikimate + H2O [RHEA:21096]
Step 5 of 7: shikimate kinase (EC 2.7.1.71). Genes: aroK (FY528_11220, A0A5D6V1X6)
  shikimate + ATP = 3-phosphoshikimate + ADP + H(+) [RHEA:13121]
Step 6 of 7: 3-phosphoshikimate 1-carboxyvinyltransferase (EC 2.5.1.19). Genes: FY528_05865 (A0A5D6VAS8)
  3-phosphoshikimate + phosphoenolpyruvate = 5-O-(1-carboxyvinyl)-3-phosphoshikimate + phosphate [RHEA:21256]
Step 7 of 7: chorismate synthase (EC 4.2.3.5). Genes: aroC (FY528_10200, A0A5D6V1D8)
  5-O-(1-carboxyvinyl)-3-phosphoshikimate = chorismate + phosphate [RHEA:21020]

Pathway: chorismate biosynthesis (metabolic intermediate biosynthesis) in Hymenobacter lutimineralis.
